Organism: Amycolatopsis sacchari. Proteins placed by automatic annotation (unreviewed entries).

Member: phosphoenolpyruvate carboxykinase (GTP) (EC 4.1.1.32). Genes: pckG (SAMN05421835_10693, A0A1I3S226)
  oxaloacetate + GTP = phosphoenolpyruvate + GDP + CO2 [RHEA:10388]
Member: fructose-bisphosphatase (EC 3.1.3.11). Genes: SAMN05421835_12221 (A0A1I3ZT60)
  beta-D-fructose 1,6-bisphosphate + H2O = beta-D-fructose 6-phosphate + phosphate [RHEA:11064]
Member: pyruvate, water dikinase (EC 2.7.9.2). Genes: SAMN05421835_101755 (A0A1I3KZ99)
  pyruvate + ATP + H2O = phosphoenolpyruvate + AMP + phosphate + 2 H(+) [RHEA:11364]
Member: triose-phosphate isomerase (EC 5.3.1.1). Genes: tpiA (SAMN05421835_107198, A0A1I3TCH0)
  D-glyceraldehyde 3-phosphate = dihydroxyacetone phosphate [RHEA:18585]

Pathway: gluconeogenesis (carbohydrate biosynthesis) in Amycolatopsis sacchari.
